One subsystem of Gut microbiome atlas model msp_1169c, a genome-scale metabolic model of Sphaerochaeta sp. Phil3 (metagenomic species pangenome msp_1169c): 3 reactions.
The model file names no subsystems; reactions are grouped by the subsystem or pathway that their identifiers have in BiGG, VMH, KEGG or MetaCyc, so a group may be only a fragment of its pathway.

- H2O + NAD + Indoleacetaldehyde -> NADH + 2 H+ + Indoleacetate in the cytosol. Indole-3-acetaldehyde:NAD+ oxidoreductase (EC 1.2.1.3), no gene assigned.
- H2O + NAD + 5-Hydroxyindoleacetaldehyde -> NADH + 2 H+ + 5-Hydroxyindoleacetate in the cytosol. 5-Hydroxyindoleacetaldehyde:NAD+ oxidoreductase (EC 1.2.1.3), no gene assigned.
- H2O + O2 + 5-Hydroxyindoleacetaldehyde -> H2O2 + H+ + 5-Hydroxyindoleacetate in the cytosol. 5-hydroxyindoleacetaldehyde:oxygen oxidoreductase (EC 1.2.3.1), no gene assigned.

Subsystem: Tryptophan metabolism